Reversible hydration of carbon dioxide

Organism: Bos taurus
Source: Reactome R-BTA-1475029; GO: bicarbonate transport (GO:0015701)

Inferred computationally, by protein orthology, from the curated human pathway; names of forms and residue numbers follow that pathway's proteins.

References, PMID: 9336012, 20541618, 11875253, 16679072, 19879980

Part of: Metabolism

Steps (the source gives no order; links and order are inferred where one step's product is used by another):

Step 1. Carbonic anhydrase hydrates carbon dioxide (cytosol)
Inputs: H2O + CO2
Outputs: HCO3- + H+
Compartment: cytosol
Catalysed by: CA1,2,3,7,13:Zinc, carbonate dehydratase activity (EC 4.2.1.1)
Where:
  HCO3- = hydrogencarbonate
  CA1,2,3,7,13:Zinc = any of CA1:Zn2+, CA2:Zn2+, CA3:Zinc, CA7:Zinc, CA13:Zinc
  CA1:Zn2+ = complex of CA1, Zn2+
  CA2:Zn2+ = complex of CA2, Zn2+
  CA3:Zinc = complex of CA3, Zn2+
  CA7:Zinc = complex of CA7, Zn2+
  CA13:Zinc = complex of CA13, Zn2+
References, PMID: 234739, 20493921, 21282642, 2169869, 20578724, 8083199, 17427958, 9635771, 4994926, 6407977, 22001224, 120192, 9336012, 8399223, 6819139, 1554744, 6433979, 20349499, 3080418
Follows, from another pathway: IDH3 complex decarboxylates isocitrate (in Citric acid cycle (TCA cycle)); IDH2 dimer decarboxylates isocitrate (in Citric acid cycle (TCA cycle)); OGDH dimer decarboxylates 2-OG (in Succinyl-CoA Biosynthesis)
Next: step 2

Step 2. Carbonic anhydrase dehydrates bicarbonate (cytosol)
Inputs: HCO3- + H+
Outputs: H2O + CO2
Compartment: cytosol
Catalysed by: CA1,2,3,7,13:Zinc, carbonate dehydratase activity (EC 4.2.1.1)
References, PMID: 234739, 20493921, 21282642, 2169869, 20578724, 8083199, 17427958, 9635771, 4994926, 6407977, 22001224, 120192, 9336012, 8399223, 6819139, 1554744, 6433979, 20349499, 3080418

Step 3. H2O + CO2 -> H+ + HCO3-
Inputs: H2O + CO2
Outputs: H+ + HCO3-
Compartment: extracellular region
Catalysed by: CA6:Zinc, carbonate dehydratase activity (EC 4.2.1.1)
Where:
  CA6:Zinc = complex of Zn2+, CA6
References, PMID: 17228881, 9784398, 9336012, 17499996
Next: step 5, step 6

Step 4. Carbonic anhydrase hydrates carbon dioxide (plasma membrane)
Inputs: H2O + CO2
Outputs: H+ + HCO3-
Compartment: extracellular region
Catalysed by: CA4,9,14,12:Zn2+ [plasma membrane], carbonate dehydratase activity (EC 4.2.1.1)
Where:
  CA4,9,14,12:Zn2+ = any of CA4:Zn2+, CA9:Zn2+, CA14:Zn2+, CA12:Zn2+ dimer
  CA4:Zn2+ = complex of Zn2+, N-seryl-glycosylphosphatidylinositolethanolamine-CA4
  N-seryl-glycosylphosphatidylinositolethanolamine-CA4: with N-seryl-glycosylphosphatidylinositolethanolamine at 284
  CA9:Zn2+ = complex of Zn2+, CA9
  CA14:Zn2+ = complex of Zn2+, CA14
  CA12:Zn2+ dimer = complex of 2 CA12:Zinc
  CA12:Zinc = complex of Zn2+, CA12
References, PMID: 15501038, 18703501, 2111324, 9336012, 18294854, 18162396, 16006130, 7625839, 9054574, 11121027, 11676494
Follows, from another pathway: IDH3 complex decarboxylates isocitrate (in Citric acid cycle (TCA cycle)); IDH2 dimer decarboxylates isocitrate (in Citric acid cycle (TCA cycle)); OGDH dimer decarboxylates 2-OG (in Succinyl-CoA Biosynthesis)
Next: step 5, step 6

Step 5. Carbonic anhydrase dehydrates bicarbonate (plasma membrane)
Inputs: H+ + HCO3-
Outputs: H2O + CO2
Compartment: extracellular region
Catalysed by: CA4,9,14,12:Zn2+ [plasma membrane], carbonate dehydratase activity (EC 4.2.1.1)
References, PMID: 15501038, 18703501, 2111324, 9336012, 18294854, 18162396, 16006130, 7625839, 9054574, 11121027, 11676494

Step 6. H+ + HCO3- -> H2O + CO2
Inputs: H+ + HCO3-
Outputs: H2O + CO2
Compartment: extracellular region
Catalysed by: CA6:Zinc, carbonate dehydratase activity (EC 4.2.1.1)
References, PMID: 17228881, 9784398, 9336012, 17499996

Step 7. Carbonic anhydrase hydrates carbon dioxide (mitochondria)
Inputs: CO2 + H2O
Outputs: HCO3- + H+
Compartment: mitochondrial matrix
Catalysed by: CA5A,B:Zinc, carbonate dehydratase activity (EC 4.2.1.1)
Where:
  CA5A,B:Zinc = any of CA5A:Zinc, CA5B:Zinc
  CA5A:Zinc = complex of CA5A, Zn2+
  CA5B:Zinc = complex of CA5B, Zn2+
References, PMID: 17761422, 9336012, 8356065, 10409679, 16302824, 14611844
Follows, from another pathway: IDH3 complex decarboxylates isocitrate (in Citric acid cycle (TCA cycle)); IDH2 dimer decarboxylates isocitrate (in Citric acid cycle (TCA cycle)); OGDH dimer decarboxylates 2-OG (in Succinyl-CoA Biosynthesis)
Next: step 8

Step 8. Carbonic anhydrase dehydrates bicarbonate (mitochondria)
Inputs: HCO3- + H+
Outputs: CO2 + H2O
Compartment: mitochondrial matrix
Catalysed by: CA5A,B:Zinc, carbonate dehydratase activity (EC 4.2.1.1)
References, PMID: 17761422, 9336012, 8356065, 10409679, 16302824, 14611844

Genes (12): CA1, CA12, CA13, CA14, CA2, CA3, CA4, CA5A, CA5B, CA6, CA7, CA9